DNA replication - Polaribacter haliotis
KEGG pathway phal03030
Organism: Polaribacter haliotis (Prokaryotes > Bacteria > Bacteroidota > Polaribacter)
Projected from a reference pathway through KEGG orthologs, so not all of it need apply to this organism.
Class: Genetic Information Processing > Replication and repair

A complex network of interacting proteins and enzymes is required for DNA replication. Generally, DNA replication follows a multistep enzymatic pathway. At the DNA replication fork, a DNA helicase (DnaB or MCM complex) precedes the DNA synthetic machinery and unwinds the duplex parental DNA in cooperation with the SSB or RPA. On the leading strand, replication occurs continuously in a 5 to 3 direction, whereas on the lagging strand, DNA replication occurs discontinuously by synthesis and joining of short Okazaki fragments. In prokaryotes, the leading strand replication apparatus consists of a DNA polymerase (pol III core), a sliding clamp (beta), and a clamp loader (gamma delta complex). The DNA primase (DnaG) is needed to form RNA primers. Normally, during replication of the lagging-strand DNA template, an RNA primer is removed either by an RNase H or by the 5 to 3 exonuclease activity of DNA pol I, and the DNA ligase joins the Okazaki fragments. In eukaryotes, three DNA polymerases (alpha, delta, and epsilon) have been identified. DNA primase forms a permanent complex with DNA polymerase alpha. PCNA and RFC function as a clamp and a clamp loader. FEN 1 and RNase H1 remove the RNA from the Okazaki fragments and DNA ligase I joins the DNA.

Genes
- H9I45_02045: ribonuclease H-like domain-containing protein [K02342; EC 2.7.7.7]
- H9I45_08280: GIY-YIG nuclease family protein [K02342; EC 2.7.7.7]
- H9I45_14665: 3'-5' exonuclease [K02342; EC 2.7.7.7]
- H9I45_00855: DNA polymerase III subunit alpha [K02337; EC 2.7.7.7]
- dnaE (H9I45_13130): DNA polymerase III subunit alpha [K02337; EC 2.7.7.7]
- dnaX (H9I45_00980): DNA polymerase III subunit gamma/tau [K02343; EC 2.7.7.7]
- H9I45_11640: DNA polymerase III subunit delta' [K02341; EC 2.7.7.7]
- holA (H9I45_03905): DNA polymerase III subunit delta [K02340; EC 2.7.7.7]
- dnaN (H9I45_15550): DNA polymerase III subunit beta [K02338; EC 2.7.7.7]
- dnaB (H9I45_02350): replicative DNA helicase [K02314; EC 5.6.2.3]
- dnaG (H9I45_08645): DNA primase [K02316; EC 2.7.7.101]
- H9I45_10340: single-stranded DNA-binding protein [K03111]
- ssb (H9I45_12470): single-stranded DNA-binding protein [K03111]
- H9I45_11085: ribonuclease H family protein [K03469; EC 3.1.26.4]
- H9I45_08435: ribonuclease HII [K03470; EC 3.1.26.4]
- polA (H9I45_09540): DNA polymerase I [K02335; EC 2.7.7.7]
- ligA (H9I45_00170): NAD-dependent DNA ligase LigA [K01972; EC 6.5.1.2]
